Pathway: Pyruvate metabolism - Mesotoga infera
KEGG pathway minf00620
Organism: Mesotoga infera (Prokaryotes > Bacteria > Thermotogota > Mesotoga)
Derived from the reference map by orthology, which does not show that the pathway is active here.
Class: Metabolism > Carbohydrate metabolism

Pyruvate oxidation, pyruvate => acetyl-CoA (module M00307, complete in this genome)
Step 1: Pyruvate + Thiamin diphosphate => 2-(alpha-Hydroxyethyl)thiamine diphosphate. Reaction R00014. No gene is listed for this step.
Step 2: 2-(alpha-Hydroxyethyl)thiamine diphosphate + Enzyme N6-(lipoyl)lysine => [Dihydrolipoyllysine-residue acetyltransferase] S-acetyldihydrolipoyllysine + Thiamin diphosphate. Reaction R03270. No gene is listed for this step.
Step 3: [Dihydrolipoyllysine-residue acetyltransferase] S-acetyldihydrolipoyllysine <=> Acetyl-CoA + Enzyme N6-(dihydrolipoyl)lysine. Reaction R02569. No gene is listed for this step.
* Alternative to steps 1-3: Pyruvate => Acetyl-CoA. Pyruvate + CoA + NAD+ <=> Acetyl-CoA + CO2 + NADH + H+ (R00209, EC 1.2.1.104). Catalysed by dihydrolipoyl dehydrogenase: MESINF_2674. Alternatively: 2 Reduced ferredoxin + Acetyl-CoA + CO2 + 2 H+ <=> 2 Oxidized ferredoxin + Pyruvate + CoA (R01196, EC 1.2.7.1, 1.2.7.11). Catalysed by 2-oxoglutarate/2-oxoacid ferredoxin oxidoreductase subunit alpha: vorB (MESINF_0191), korA (MESINF_2157), MESINF_2601; 2-oxoglutarate/2-oxoacid ferredoxin oxidoreductase subunit beta: MESINF_0190, korB (MESINF_2340), MESINF_2600; pyruvate-ferredoxin/flavodoxin oxidoreductase: nifJ (MESINF_0935). Alternatively: Pyruvate + CoA + Oxidized flavodoxin <=> Acetyl-CoA + CO2 + Reduced flavodoxin (R10866, EC 1.2.8.1). Catalysed by pyruvate-ferredoxin/flavodoxin oxidoreductase: nifJ.
Step 4: Enzyme N6-(dihydrolipoyl)lysine <=> Enzyme N6-(lipoyl)lysine. Enzyme N6-(dihydrolipoyl)lysine + NAD+ <=> Enzyme N6-(lipoyl)lysine + NADH + H+ (R07618, EC 1.8.1.4). Catalysed by dihydrolipoyl dehydrogenase: MESINF_2674.

Phosphate acetyltransferase-acetate kinase pathway, acetyl-CoA => acetate (module M00579, complete in this genome)
Step 1: Acetyl-CoA <=> Acetyl phosphate. Acetyl-CoA + Orthophosphate <=> CoA + Acetyl phosphate (R00230, EC 2.3.1.8). Catalysed by phosphate acetyltransferase: pta (MESINF_0194); putative phosphotransacetylase: pduL (MESINF_0247).
Step 2: Acetyl phosphate <=> Acetate. ATP + Acetate <=> ADP + Acetyl phosphate (R00315, EC 2.7.2.1). Catalysed by acetate kinase: ackA (MESINF_2206).

Further reactions
* Pyruvate <=> Phosphoenolpyruvate. ATP + Pyruvate + Orthophosphate <=> AMP + Phosphoenolpyruvate + Diphosphate (R00206, EC 2.7.9.1). Catalysed by pyruvate, orthophosphate dikinase: ppdK (MESINF_2160).
* Phosphoenolpyruvate => Pyruvate. ATP + Pyruvate <=> ADP + Phosphoenolpyruvate (R00200, EC 2.7.1.40). Catalysed by pyruvate kinase: MESINF_1604, pyk (MESINF_1996).
* Acetyl phosphate => Acetate. Acetyl phosphate + H2O <=> Acetate + Orthophosphate (R00317, EC 3.6.1.7). Catalysed by acylphosphatase: yccX (MESINF_1042).
* Acetyl-CoA => Acetoacetyl-CoA. 2 Acetyl-CoA <=> CoA + Acetoacetyl-CoA (R00238, EC 2.3.1.9). Catalysed by acetyl-CoA C-acetyltransferase: atoB (MESINF_2507).
* (S)-Malate <=> Pyruvate. (S)-Malate + NAD+ <=> Pyruvate + CO2 + NADH + H+ (R00214, EC 1.1.1.38). Catalysed by malate dehydrogenase (oxaloacetate-decarboxylating): ytsJ (MESINF_2652).
* Oxaloacetate <=> Phosphoenolpyruvate. ATP + Oxaloacetate <=> ADP + Phosphoenolpyruvate + CO2 (R00341, EC 4.1.1.49). Catalysed by phosphoenolpyruvate carboxykinase (ATP): MESINF_0761.
* Phosphoenolpyruvate => Pyruvate. Nucleoside triphosphate + Pyruvate <=> NDP + Phosphoenolpyruvate (R02320, EC 2.7.1.40). Catalysed by pyruvate kinase: MESINF_1604, pyk.
* Oxaloacetate => Pyruvate. Oxaloacetate + 2 Sodium cation <=> Pyruvate + CO2 + 2 Sodium cation (R12212, EC 7.2.4.2). Catalysed by oxaloacetate decarboxylase (Na+ extruding) subunit alpha: MESINF_1949; carboxybiotin decarboxylase: gcdB (MESINF_1656), gcdB (MESINF_2159).
* (R)-S-Lactoylglutathione => (R)-Lactate. (R)-S-Lactoylglutathione + H2O <=> Glutathione + (R)-Lactate (R01736, EC 3.1.2.6). Catalysed by hydroxyacylglutathione hydrolase: MESINF_0759.

Modules complete in this genome
* Phosphate acetyltransferase-acetate kinase pathway, acetyl-CoA => acetate (M00579)
* Pyruvate oxidation, pyruvate => acetyl-CoA (M00307)
